Cytoskeleton organisation > microtubular network > Kinesin microtubule-based motor protein activities
Triticum turgidum, MapMan bin assignment (PLAZA 5.0)

Identifier: 20.1.3
Parent bin: Cytoskeleton organisation > microtubular network
Child terms with annotated genes: Cytoskeleton organisation > microtubular network > Kinesin microtubule-based motor protein activities > motor protein (Kinesin-1) (2); Cytoskeleton organisation > microtubular network > Kinesin microtubule-based motor protein activities > motor protein (Kinesin-12) (10); Cytoskeleton organisation > microtubular network > Kinesin microtubule-based motor protein activities > motor protein (Kinesin-13) (6); Cytoskeleton organisation > microtubular network > Kinesin microtubule-based motor protein activities > motor protein (Kinesin-14) (37); Cytoskeleton organisation > microtubular network > Kinesin microtubule-based motor protein activities > motor protein (Kinesin-U) (4); Cytoskeleton organisation > microtubular network > Kinesin microtubule-based motor protein activities > motor protein (Kinesin-4) (4); Cytoskeleton organisation > microtubular network > Kinesin microtubule-based motor protein activities > motor protein (Kinesin-5) (8); Cytoskeleton organisation > microtubular network > Kinesin microtubule-based motor protein activities > motor protein (Kinesin-6) (2); Cytoskeleton organisation > microtubular network > Kinesin microtubule-based motor protein activities > motor protein (Kinesin-7) (23); Cytoskeleton organisation > microtubular network > Kinesin microtubule-based motor protein activities > motor protein (Kinesin-8) (4); Cytoskeleton organisation > microtubular network > Kinesin microtubule-based motor protein activities > motor protein (Kinesin-10) (5)

Cytoskeleton organisation > microtubular network > Kinesin microtubule-based motor protein activities > motor protein (Kinesin-1) (2):
TRITD7Av1G166190, TRITD7Bv1G123750

Cytoskeleton organisation > microtubular network > Kinesin microtubule-based motor protein activities > motor protein (Kinesin-12) (10):
TRITD2Av1G043650, TRITD2Av1G162320, TRITD2Bv1G057600, TRITD2Bv1G136520, TRITD5Av1G015890, TRITD5Av1G033850, TRITD5Av1G203970, TRITD5Bv1G015270, TRITD5Bv1G031930, TRITD5Bv1G199930

Cytoskeleton organisation > microtubular network > Kinesin microtubule-based motor protein activities > motor protein (Kinesin-13) (6):
TRITD3Av1G104380, TRITD1Bv1G051340, TRITD1Av1G038700, TRITD3Av1G150230, TRITD3Bv1G133110, TRITD3Bv1G102610

Cytoskeleton organisation > microtubular network > Kinesin microtubule-based motor protein activities > motor protein (Kinesin-14) (37):
TRITD3Bv1G161710, TRITD2Av1G264750, TRITD2Av1G267190, TRITD5Av1G014280, TRITD3Av1G182320, TRITD2Bv1G038590, TRITD1Av1G160200, TRITD3Bv1G081420, TRITD2Bv1G227540, TRITD3Av1G076770, TRITD5Bv1G047160, TRITD7Bv1G152790, TRITD4Bv1G116990, TRITD1Bv1G190690, TRITD2Bv1G162100, TRITD4Av1G130550, TRITD4Bv1G207850, TRITD1Bv1G188190, TRITD3Bv1G088030, TRITD4Av1G057020, TRITD6Av1G089200, TRITD5Av1G258660, TRITD2Av1G198660, TRITD2Av1G201730, TRITD5Av1G051280,
TRITD1Av1G198570, TRITD2Bv1G164720, TRITD7Bv1G032030, TRITD7Av1G055770, TRITD3Av1G084360, TRITD2Bv1G230570, TRITD1Bv1G145640, TRITD6Bv1G096040, TRITD5Bv1G013380, TRITD7Av1G191470, TRITD4Av1G127470, TRITD4Bv1G054340

Cytoskeleton organisation > microtubular network > Kinesin microtubule-based motor protein activities > motor protein (Kinesin-U) (4):
TRITD4Av1G012680 TRITD4Av1G240390 TRITD4Bv1G160950 TRITD7Av1G021070

Cytoskeleton organisation > microtubular network > Kinesin microtubule-based motor protein activities > motor protein (Kinesin-4) (4):
TRITD2Av1G074010, TRITD2Bv1G083380, TRITD5Av1G120510, TRITD5Bv1G099680

Cytoskeleton organisation > microtubular network > Kinesin microtubule-based motor protein activities > motor protein (Kinesin-5) (8):
TRITD1Av1G016220, TRITD1Bv1G019300, TRITD4Av1G046650, TRITD4Bv1G122080, TRITD5Av1G117220, TRITD5Bv1G098110, TRITD7Av1G118550, TRITD7Bv1G098250

Cytoskeleton organisation > microtubular network > Kinesin microtubule-based motor protein activities > motor protein (Kinesin-6) (2):
TRITD6Av1G000810, TRITD5Bv1G187860

Cytoskeleton organisation > microtubular network > Kinesin microtubule-based motor protein activities > motor protein (Kinesin-7) (23):
TRITD1Av1G115730, TRITD1Av1G147400, TRITD1Bv1G119160, TRITD2Av1G186780, TRITD2Av1G228580, TRITD2Bv1G152640, TRITD2Bv1G190100, TRITD5Av1G142880, TRITD5Av1G180320, TRITD5Av1G205930, TRITD5Bv1G132780, TRITD5Bv1G170230, TRITD5Bv1G201980, TRITD6Av1G030110, TRITD6Av1G153400, TRITD6Av1G200080, TRITD6Bv1G043500, TRITD6Bv1G139650, TRITD6Bv1G195280, TRITD7Av1G053370, TRITD7Av1G113350, TRITD7Bv1G028390, TRITD7Bv1G084330

Cytoskeleton organisation > microtubular network > Kinesin microtubule-based motor protein activities > motor protein (Kinesin-8) (4):
TRITD5Av1G209270, TRITD5Bv1G205760, TRITD3Bv1G127230, TRITD3Av1G139550

Cytoskeleton organisation > microtubular network > Kinesin microtubule-based motor protein activities > motor protein (Kinesin-10) (5):
TRITD6Av1G217100, TRITD6Bv1G215280, TRITD1Bv1G162200, TRITD6Av1G217270, TRITD1Av1G176190
